2-deoxy-D-ribose 1-phosphate degradation in Lentibacillus salicampi

Class: Carbohydrate degradation. Proteins placed by automatic annotation (unreviewed entries).

Sub-pathway: D-glyceraldehyde 3-phosphate and acetaldehyde from 2-deoxy-alpha-D-ribose 1-phosphate
Step 2 of 2: deoxyribose-phosphate aldolase (EC 4.1.2.4). Genes: deoC (E4U82_04470, A0A4Y9AE34)
  2-deoxy-D-ribose 5-phosphate = D-glyceraldehyde 3-phosphate + acetaldehyde [RHEA:12821]
